# Phytohormone action > jasmonic acid > biosynthesis

Organism: Daucus carota
Source: MapMan bin assignment (PLAZA 5.0)

Phytohormone action > jasmonic acid > biosynthesis > phospholipase A (DAD1) (2):
- DCAR_025065
- DCAR_031623

Phytohormone action > jasmonic acid > biosynthesis > 13-lipoxygenase (LOX) (6):
DCAR_024393, DCAR_024394, DCAR_026417, DCAR_007649, DCAR_016115, DCAR_001406

Phytohormone action > jasmonic acid > biosynthesis > allene oxidase cyclase (AOC) (3):
DCAR_017219 DCAR_015379 DCAR_025939

Phytohormone action > jasmonic acid > biosynthesis > oxophytodienoate export protein (JASSY) (2):
DCAR_026535, DCAR_031113

Phytohormone action > jasmonic acid > biosynthesis > oxophytodienoate reductase (OPR3) (1):
DCAR_028326

Phytohormone action > jasmonic acid > biosynthesis > OPC-8:CoA synthetase (ACS) (2):
- DCAR_009523
- DCAR_013901

Phytohormone action > jasmonic acid > biosynthesis > OPC-8:CoA oxidase (ACX1) (3):
DCAR_004991 DCAR_008508 DCAR_027764

Phytohormone action > jasmonic acid > biosynthesis > acyl-CoA thioesterase (ACH) (3):
- DCAR_006927
- DCAR_015970
- DCAR_025188

Identifier: 11.7.1
Parent bin: Phytohormone action > jasmonic acid
Child terms with annotated genes: Phytohormone action > jasmonic acid > biosynthesis > phospholipase A (DAD1) (2); Phytohormone action > jasmonic acid > biosynthesis > 13-lipoxygenase (LOX) (6); Phytohormone action > jasmonic acid > biosynthesis > allene oxidase cyclase (AOC) (3); Phytohormone action > jasmonic acid > biosynthesis > oxophytodienoate export protein (JASSY) (2); Phytohormone action > jasmonic acid > biosynthesis > oxophytodienoate reductase (OPR3) (1); Phytohormone action > jasmonic acid > biosynthesis > OPC-8:CoA synthetase (ACS) (2); Phytohormone action > jasmonic acid > biosynthesis > OPC-8:CoA oxidase (ACX1) (3); Phytohormone action > jasmonic acid > biosynthesis > acyl-CoA thioesterase (ACH) (3)
